A KEGG organism pathway
Organism: Luidia clathrata (European starfish) (Eukaryotes > Animals > other Deuterostomes > Echinoderms)
Projected from a reference pathway through KEGG orthologs, so not all of it need apply to this organism.

Reactions:
* Ammonia => Carbamoyl phosphate. 2 ATP + Ammonia + CO2 + H2O <=> 2 ADP + Orthophosphate + Carbamoyl phosphate (R00149, EC 6.3.4.16). Catalysed by carbamoyl-phosphate synthase (ammonia): 117291237.
* Ammonia => L-Glutamine. ATP + L-Glutamate + Ammonia <=> ADP + Orthophosphate + L-Glutamine (R00253, EC 6.3.1.2). Catalysed by glutamine synthetase: 117303258.
* L-Glutamate <=> Ammonia. L-Glutamate + NAD+ + H2O <=> 2-Oxoglutarate + Ammonia + NADH + H+ (R00243, EC 1.4.1.3). Catalysed by glutamate dehydrogenase (NAD(P)+): 117303744.
* L-Glutamate <=> Ammonia. L-Glutamate + NADP+ + H2O <=> 2-Oxoglutarate + Ammonia + NADPH + H+ (R00248, EC 1.4.1.3). Catalysed by glutamate dehydrogenase (NAD(P)+): 117303744.
* L-Glutamine => L-Glutamate. 2 L-Glutamate + NAD+ <=> L-Glutamine + 2-Oxoglutarate + NADH + H+ (R00093, EC 1.4.1.14). Catalysed by glutamate synthase (NADH): 117296435.
* CO2 => HCO3-. HCO3- + H+ <=> CO2 + H2O (R10092, EC 4.2.1.1). Catalysed by carbonic anhydrase: 117289631, 117290913; carbonic anhydrase: 117299013; carbonic anhydrase 2: 117289119; carbonic anhydrase 4: 117290532.

Name of this pathway: Nitrogen metabolism - Luidia clathrata (European starfish)
KEGG pathway arun00910
Class: Metabolism > Energy metabolism

The biological process of the nitrogen cycle is a complex interplay among different microorganisms catalyzing different reactions, where nitrogen is found in various oxidation states ranging from +5 in nitrate to -3 in ammonia. The core nitrogen cycle involves four reduction pathways and two oxidation pathways. Nitrogen fixation is the process of reducing atmospheric molecular nitrogen to ammonia, a biologically useful reduced form incorporated into amino acids and other vital compounds. The ability of fixing atmospheric nitrogen by the nitrogenase enzyme complex is present in restricted prokaryotes (diazotrophs). The other reduction pathways are assimilatory nitrate reduction and dissimilatory nitrate reduction both for conversion to ammonia, and denitrification. Denitrification is a respiration in which nitrate or nitrite is reduced as a terminal electron acceptor under low oxygen or anoxic conditions, producing gaseous nitrogen compounds (N2, NO and N2O) to the atmosphere. The two oxidation pathways are nitrification and anaerobic ammonium oxidation (anammox). Nitrification is the oxidation of ammonia (NH3) with oxygen into nitrite followed by the oxidation of nitrite into nitrate. The first step is performed by ammonia-oxidizing microorganisms (e.g., Nitrosomonas and Nitrosococcus) and the second step by nitrite-oxidizing microorganisms (e.g., Nitrobacter). Anammox is a biochemical process of oxidizing ammonium (NH4+) into dinitrogen gas (N2) using nitrite as an electron acceptor. It occurs in the anammoxosome, a membrane bound compartment inside the cytoplasm, of anammox bacteria (e.g., Planctomycetes).
